L-methionine biosynthesis via de novo pathway in Algoriphagus antarcticus

Class: Amino-acid biosynthesis. Proteins placed by automatic annotation (unreviewed entries).

Sub-pathway: L-homocysteine from O-succinyl-L-homoserine
Step 1 of 1. Genes: metZ (C8N25_106164, A0A3E0DXJ1)
  O-succinyl-L-homoserine + hydrogen sulfide = L-homocysteine + succinate [RHEA:27826]

Sub-pathway: L-homoserine from L-aspartate
Step 1 of 3: aspartate kinase (EC 2.7.2.4). Genes: C8N25_11394 (A0A3E0DQK3), C8N25_10342 (A0A3E0E1A3)
  L-aspartate + ATP = 4-phospho-L-aspartate + ADP [RHEA:23776]
Step 1 of 3: aspartate kinase (EC 2.7.2.4); homoserine dehydrogenase (EC 1.1.1.3). Genes: C8N25_11383 (A0A3E0DQW1)
  L-aspartate + ATP = 4-phospho-L-aspartate + ADP [RHEA:23776]
  L-homoserine + NAD(+) = L-aspartate 4-semialdehyde + NADH + H(+) [RHEA:15757]
  L-homoserine + NADP(+) = L-aspartate 4-semialdehyde + NADPH + H(+) [RHEA:15761]
Step 2 of 3: aspartate-semialdehyde dehydrogenase (EC 1.2.1.11). Genes: asd (C8N25_103210, A0A3E0E1G0)
  L-aspartate 4-semialdehyde + phosphate + NADP(+) = 4-phospho-L-aspartate + NADPH + H(+) [RHEA:24284]

Sub-pathway: L-methionine from L-homocysteine (MetH route)
Step 1 of 1: methionine synthase (EC 2.1.1.13). Genes: C8N25_10880 (A0A3E0DVM7)
  (6S)-5-methyl-5,6,7,8-tetrahydrofolate + L-homocysteine = (6S)-5,6,7,8-tetrahydrofolate + L-methionine [RHEA:11172]

Sub-pathway: O-acetyl-L-homoserine from L-homoserine
Step 1 of 1: homoserine O-acetyltransferase (EC 2.3.1.31). Genes: metXA (C8N25_102109, A0A3E0E3A8)
  L-homoserine + acetyl-CoA = O-acetyl-L-homoserine + CoA [RHEA:13701]
